FN1
Organism: Canis lupus familiaris
Protein name: Fibronectin (Fragment)

Ligands in cell-cell communication lists:
TNC: listed by ConnectomeDB2025; inferred from the human pair; PMID 11731446